TRNA-queuosine biosynthesis in Streptohalobacillus salinus

Class: tRNA modification. Proteins placed by automatic annotation (unreviewed entries).

Member: tRNA-guanosine(34) preQ1 transglycosylase (EC 2.4.2.29). Genes: tgt (DES38_10816, A0A2V3W6R7)
  7-aminomethyl-7-carbaguanine + guanosine(34) in tRNA = 7-aminomethyl-7-carbaguanosine(34) in tRNA + guanine [RHEA:24104]
Member: S-adenosylmethionine:tRNA ribosyltransferase-isomerase (EC 2.4.99.17). Genes: queA (DES38_10817, A0A2V3W9V6)
  7-aminomethyl-7-carbaguanosine(34) in tRNA + S-adenosyl-L-methionine = epoxyqueuosine(34) in tRNA + adenine + L-methionine + 2 H(+) [RHEA:32155]
